Organism: Pleurotus ostreatus. Proteins placed by automatic annotation (unreviewed entries).

Sub-pathway: (R)-mevalonate from acetyl-CoA
Step 3 of 3: hydroxymethylglutaryl-CoA reductase (NADPH) (EC 1.1.1.34). Genes: HMG1 (PC9H_006147, A0A8H7DR84)
  (R)-mevalonate + 2 NADP(+) + CoA = (3S)-3-hydroxy-3-methylglutaryl-CoA + 2 NADPH + 2 H(+) [RHEA:15989]

Pathway: (R)-mevalonate biosynthesis (metabolic intermediate biosynthesis) in Pleurotus ostreatus.
